Organism: Defluviitalea raffinosedens. Proteins placed by automatic annotation (unreviewed entries).

Sub-pathway: phenylpyruvate from prephenate
Step 1 of 1: prephenate dehydratase (EC 4.2.1.51). Genes: pheA (GND95_10675, A0A7C8LBR1)
  prephenate + H(+) = 3-phenylpyruvate + CO2 + H2O [RHEA:21648]

Pathway: L-phenylalanine biosynthesis (amino-acid biosynthesis) in Defluviitalea raffinosedens.
